Photosynthesis > photophosphorylation > photosystem I > LHC-I complex
Setaria italica, MapMan bin assignment (PLAZA 5.0)

Identifier: 1.1.4.1
Parent bin: Photosynthesis > photophosphorylation > photosystem I
Child terms with annotated genes: Photosynthesis > photophosphorylation > photosystem I > LHC-I complex > component LHCa1 (1); Photosynthesis > photophosphorylation > photosystem I > LHC-I complex > component LHCa2 (1); Photosynthesis > photophosphorylation > photosystem I > LHC-I complex > component LHCa3 (1); Photosynthesis > photophosphorylation > photosystem I > LHC-I complex > component LHCa4 (1); Photosynthesis > photophosphorylation > photosystem I > LHC-I complex > component LHCa5 (1); Photosynthesis > photophosphorylation > photosystem I > LHC-I complex > component LHCa6 (1)

Photosynthesis > photophosphorylation > photosystem I > LHC-I complex > component LHCa1 (1):
Seita.4G139900

Photosynthesis > photophosphorylation > photosystem I > LHC-I complex > component LHCa2 (1):
Seita.2G366600

Photosynthesis > photophosphorylation > photosystem I > LHC-I complex > component LHCa3 (1):
- Seita.4G219400

Photosynthesis > photophosphorylation > photosystem I > LHC-I complex > component LHCa4 (1):
- Seita.6G158500

Photosynthesis > photophosphorylation > photosystem I > LHC-I complex > component LHCa5 (1):
Seita.1G330600

Photosynthesis > photophosphorylation > photosystem I > LHC-I complex > component LHCa6 (1):
Seita.2G217800
